Salmonella enterica CVM N19S0949

Carbohydrate-active enzymes of this genome, by CAZy family (locus or protein name [GenBank protein]).
Taxonomy ID: 28901
Lineage: cellular organisms; Bacteria; Pseudomonadati; Pseudomonadota; Gammaproteobacteria; Enterobacterales; Enterobacteriaceae; Salmonella
Glycoside Hydrolases (GH) in 52 proteins; GlycosylTransferases (GT) in 46 proteins; Carbohydrate Esterases (CE) in 3 proteins; Carbohydrate-Binding Modules (CBM) in 12 proteins

GH1 (2): F8940_0022400 [QJU93575.1]; F8940_0018690 (BglA) [QJU92885.1]
GH3 (2): F8940_0009105 (BglX) [QJU91118.1]; F8940_0013960 (NagZ) [QJU92010.1]
GH4 (2): F8940_0002285 [QJU89874.1]; F8940_0013430 [QJU91914.1]
GH8 (1): F8940_0021570 (BcsZ) [QJU93420.1]
GH13 (4): F8940_0012190 (TreY) [QJU91678.1]; F8940_0003065 (TreC) [QJU90017.1]; F8940_0010105 (AmyA) [QJU91295.1]; F8940_0021845 [QJU93470.1]
GH18+CBM5 (1): F8940_0003775 [QJU90145.1]
GH19 (1): F8940_0010570 (fragment) [QJU91380.1]
GH19+CBM73 (1): F8940_0004870 [QJU90351.1]
GH23 (6): F8940_0017750 (IagB) [QJU92708.1]; F8940_0010945 (EmtA) [QJU91448.1]; F8940_0003595 (SltY) [QJU90110.1]; F8940_0016780 (MltF) [QJU92535.1]; F8940_0001875 [QJU89798.1]; F8940_0019005 (MltC) [QJU92944.1]
GH23+CBM50+CBM50 (1): F8940_0005005 (MltD) [QJU90372.1]
GH24 (3): F8940_0021500 (fragment) [QJU93409.1]; F8940_0007850 [QJU93736.1]; F8940_0015700 [QJU93802.1]
GH30 (1): F8940_0002940 (SrfJ) [QJU89992.1]
GH31 (3): F8940_0022275 (YicI) [QJU93554.1]; F8940_0003890 [QJU90167.1]; F8940_0000695 [QJU89588.1]
GH33 (1): F8940_0013755 [QJU91972.1]
GH37 (2): F8940_0010960 [QJU93766.1]; F8940_0021490 (TreF) [QJU93407.1]
GH43 (1): F8940_0004440 [QJU90269.1]
GH73 (2): F8940_0014085 (FlgJ) [QJU92035.1]; F8940_0021840 [QJU93469.1]
GH77 (1): F8940_0021070 (MalQ) [QJU93329.1]
GH102 (1): F8940_0018320 (MltA) [QJU92818.1]
GH103 (1): F8940_0017520 (MltB) [QJU92662.1]
GH104 (1): F8940_0001015 [QJU89650.1]
GH105 (1): F8940_0010360 [QJU91341.1]
GH108 (1): F8940_0003765 [QJU90143.1]
GH127 (1): F8940_0021920 [QJU93485.1]
GH186 (2): F8940_0014245 (MdoG) [QJU92066.1]; F8940_0011870 [QJU91617.1]
GHnc (4): F8940_0023420 [QJU93935.1]; F8940_0024125 (fragment) [QJU94022.1]; F8940_0022535 [QJU93601.1]; F8940_0014010 (YceG) [QJU92020.1]
GT1 (1): F8940_0017220 (IroB) [QJU92612.1]
GT2 (9): F8940_0022070 [QJU93515.1]; F8940_0009365 (WcaA) [QJU91168.1]; F8940_0006585 [QJU90658.1]; F8940_0008495 (ArnC) [QJU91004.1]; F8940_0006605 [QJU90661.1]; F8940_0021580 (BcsA) [QJU93422.1]; F8940_0009385 (WcaE) [QJU91171.1]; F8940_0001805 [QJU89784.1]; F8940_0014240 (MdoH) [QJU92065.1]
GT4 (8): F8940_0022130 (WaaB) [QJU93527.1]; F8940_0009440 (WcaL) [QJU91182.1]; F8940_0009375 (WcaC) [QJU91169.1]; F8940_0009465 [QJU91187.1]; F8940_0022105 [QJU93522.1]; F8940_0009470 [QJU91188.1]; F8940_0009410 (WcaI) [QJU91176.1]; F8940_0022145 [QJU93529.1]
GT5 (1): F8940_0021145 (GlgA) [QJU93343.1]
GT8 (2): F8940_0022120 (RfaJ) [QJU93525.1]; F8940_0022125 (WaaO) [QJU93526.1]
GT9 (3): F8940_0022150 (RfaQ) [QJU93530.1]; F8940_0022090 (RfaF) [QJU93519.1]; F8940_0022095 (RfaC) [QJU93520.1]
GT19 (1): F8940_0004850 (LpxB) [QJU90347.1]
GT20 (1): F8940_0010275 (OtsA) [QJU91325.1]
GT26 (1): F8940_0000265 (RffM) [QJU89518.1]
GT28 (1): F8940_0004330 (MurG) [QJU90247.1]
GT30 (1): F8940_0022155 (WaaA) [QJU93531.1]
GT35 (2): F8940_0021075 (MalP) [QJU93330.1]; F8940_0021140 (GlgP) [QJU93342.1]
GT51 (4): F8940_0004655 (MrcB) [QJU90310.1]; F8940_0016595 (PbpC) [QJU92498.1]; F8940_0020135 (MtgA) [QJU93153.1]; F8940_0020970 (MrcA) [QJU93310.1]
GT56 (1): F8940_0000255 [QJU89516.1]
GT73 (1): F8940_0022110 (WaaZ) [QJU93523.1]
GT83 (1): F8940_0008480 (ArnT) [QJU91001.1]
GT119 (2): F8940_0004325 (FtsW) [QJU90246.1]; F8940_0006975 (MrdB) [QJU90728.1]
GT120 (1): F8940_0000260 (WzyE) [QJU89517.1]
GT121 (1): F8940_0022100 (RfaL) [QJU93521.1]
GT122 (1): F8940_0009455 [QJU91185.1]
GTnc (3): F8940_0009460 [QJU91186.1]; F8940_0007885 [QJU90888.1]; F8940_0001570 [QJU89744.1]
CE8 (1): F8940_0007650 [QJU90844.1]
CE9 (1): F8940_0007195 (NagA) [QJU90763.1]
CE11 (1): F8940_0004360 (LpxC) [QJU90253.1]
CBM34+GH13 (1): F8940_0005795 (MalZ) [QJU90509.1]
CBM48+GH13 (4): F8940_0021155 (GlgX) [QJU93345.1]; F8940_0012195 (GlgX) [QJU91679.1]; F8940_0012185 (TreZ) [QJU91677.1]; F8940_0021160 (GlgB) [QJU93346.1]
CBM50 (4): F8940_0017995 (NlpD) [QJU92754.1]; F8940_0010470 (MepM) [QJU91362.1]; F8940_0018625 [QJU92872.1]; F8940_0017335 (LysM) [QJU92632.1]